EIF5A hypusination in Colletotrichum tanaceti

Class: Protein modification. Proteins placed by automatic annotation (unreviewed entries).

Member: deoxyhypusine monooxygenase (EC 1.14.99.29). Genes: lia1 (CTA1_9373, A0A4U6X621)
  [eIF5A protein]-deoxyhypusine + AH2 + O2 = [eIF5A protein]-hypusine + A + H2O [RHEA:14101]
